Glycolysis in Mycolicibacterium fallax

Class: Carbohydrate degradation. Proteins placed by automatic annotation (unreviewed entries).

Sub-pathway: D-glyceraldehyde 3-phosphate and glycerone phosphate from D-glucose
Step 2 of 4: glucose-6-phosphate isomerase (EC 5.3.1.9). Genes: pgi (AWC04_16450, A0A1X1R593)
  alpha-D-glucose 6-phosphate = beta-D-fructose 6-phosphate [RHEA:11816]
Step 3 of 4: 6-phosphofructokinase (EC 2.7.1.11). Genes: AWC04_07355 (A0A1X1RG56)
  beta-D-fructose 6-phosphate + ATP = beta-D-fructose 1,6-bisphosphate + ADP + H(+) [RHEA:16109]
Step 4 of 4: fructose-bisphosphate aldolase (EC 4.1.2.13). Genes: AWC04_10865 (A0A1X1RCX7)
  beta-D-fructose 1,6-bisphosphate = D-glyceraldehyde 3-phosphate + dihydroxyacetone phosphate [RHEA:14729]

Sub-pathway: D-glyceraldehyde 3-phosphate from glycerone phosphate
Step 1 of 1: triose-phosphate isomerase (EC 5.3.1.1). Genes: tpiA (AWC04_19925, A0A1X1QVR9)
  D-glyceraldehyde 3-phosphate = dihydroxyacetone phosphate [RHEA:18585]

Sub-pathway: pyruvate from D-glyceraldehyde 3-phosphate
Step 2 of 5: phosphoglycerate kinase (EC 2.7.2.3). Genes: pgk (AWC04_19920, A0A1X1QVN5)
  (2R)-3-phosphoglycerate + ATP = (2R)-3-phospho-glyceroyl phosphate + ADP [RHEA:14801]
Step 3 of 5: phosphoglycerate mutase (2,3-diphosphoglycerate-dependent) (EC 5.4.2.11); phosphoglycerate mutase (2,3-diphosphoglycerate-independent) (EC 5.4.2.12). Genes: gpmA (AWC04_11340, A0A1X1RD01)
  (2R)-2-phosphoglycerate = (2R)-3-phosphoglycerate [RHEA:15901]
Step 4 of 5: phosphopyruvate hydratase (EC 4.2.1.11). Genes: eno (AWC04_02080, A0A1X1RKZ5)
  (2R)-2-phosphoglycerate = phosphoenolpyruvate + H2O [RHEA:10164]
Step 5 of 5: pyruvate kinase (EC 2.7.1.40). Genes: AWC04_15300 (A0A1X1R7C4)
  pyruvate + ATP = phosphoenolpyruvate + ADP + H(+) [RHEA:18157]
